One subsystem of EMBL GEMs Streptomyces coelicolor A3 2, a genome-scale metabolic model of Streptomyces coelicolor A3 2: 20 reactions and 21 genes.
The model file names no subsystems; reactions are grouped by the subsystem or pathway that their identifiers have in BiGG, VMH, KEGG or MetaCyc, so a group may be only a fragment of its pathway.

- H2O + (S)-3-Hydroxyisobutyryl-CoA → CoA + H+ + 3-Hydroxy-2-methylpropanoate in the cytosol. 3-hydroxyisobutyryl-CoA hydrolase (EC 3.1.2.4), no gene assigned.
- NAD+ + 3-Hydroxy-2-methylpropanoate → H+ + NADH + (S)-Methylmalonate semialdehyde in the cytosol. 3-hydroxyisobutyrate dehydrogenase (EC 1.1.1.35), no gene assigned.
- H+ + 2 Pyruvate → (S)-2-Acetolactate + CO2 in the cytosol. Acetolactate synthase (EC 2.2.1.6), encoded by (NP_629647.1 and NP_629648.1) or (NP_629648.1 and NP_630663.1) or (NP_629648.1 and NP_631486.1).
- (R)-2,3-Dihydroxy-3-methylbutanoate + NADP+ ⇌ (S)-2-Acetolactate + H+ + NADPH in the cytosol. Ketol-acid reductoisomerase (2,3-dihydroxy-3-methylbutanoate) (EC 1.1.1.86), encoded by NP_629649.1 or NP_631213.1.
- O2 + 2 Isobutyryl-CoA → 2 H2O + 2 2-Methylprop-2-enoyl-CoA in the cytosol. Acyl CoA dehydrogenase  isobutyryl CoA (EC 1.3.99.2), encoded by NP_627009.1.
- (R)-2,3-Dihydroxy-3-methylbutanoate → 3-Methyl-2-oxobutanoate + H2O in the cytosol. Dihydroxy-acid dehydratase (2,3-dihydroxy-3-methylbutanoate) (EC 4.2.1.9), encoded by NP_625466.1 or NP_626154.1 or NP_627554.1.
- 3-Methyl-2-oxobutanoate + Acetyl-CoA + H2O → 3-Carboxy-3-hydroxy-4-methylpentanoate + CoA + H+ in the cytosol. 2-isopropylmalate synthase (EC 2.3.3.13), encoded by NP_629663.1 or NP_733575.1.
- 2-Isopropylmaleate + H2O ⇌ 3-Carboxy-3-hydroxy-4-methylpentanoate in the cytosol. 2-isopropylmalate hydratase (EC 4.2.1.33), encoded by NP_629687.1 and NP_629688.1.
- H2O + NAD+ + L-Valine ⇌ 3-Methyl-2-oxobutanoate + H+ + NADH + Ammonium in the cytosol. Valine dehydrogenase (EC 1.4.1.23, 1.4.1.9), encoded by NP_628270.1.
- 2-Oxoglutarate + L-Valine ⇌ 3-Methyl-2-oxobutanoate + L-Glutamate in the cytosol. Valine transaminase (EC 2.6.1.6), encoded by NP_625824.1 or NP_629657.1.
- 2-Oxoglutarate + L-Isoleucine ⇌ (S)-3-Methyl-2-oxopentanoate + L-Glutamate in the cytosol. Isoleucine transaminase (EC 2.6.1.42), encoded by NP_625824.1 or NP_629657.1.
- 2-Oxoglutarate + L-Leucine ⇌ 4-Methyl-2-oxopentanoate + L-Glutamate in the cytosol. Leucine transaminase (EC 2.6.1.67), encoded by NP_625824.1 or NP_629657.1.
- H2O + L-Leucine + NAD+ ⇌ 4-Methyl-2-oxopentanoate + H+ + NADH + Ammonium in the cytosol. L leucine dehydrogenase (EC 1.4.1.9), encoded by NP_628270.1.
- 3-Carboxy-2-hydroxy-4-methylpentanoate + NAD+ → 3-Carboxy-4-methyl-2-oxopentanoate + H+ + NADH in the cytosol. 3-isopropylmalate dehydrogenase (EC 1.1.1.85), encoded by NP_629656.1.
- 3-Carboxy-4-methyl-2-oxopentanoate + H+ → 4-Methyl-2-oxopentanoate + CO2 in the cytosol. 2-Oxo-4-methyl-3-carboxypentanoate decarboxylation (EC 1.1.1.85), spontaneous (no gene).
- 3-Carboxy-2-hydroxy-4-methylpentanoate ⇌ 2-Isopropylmaleate + H2O in the cytosol. 3-isopropylmalate dehydratase (EC 4.2.1.33), encoded by NP_629687.1 and NP_629688.1.
- L-Threonine → 2-Oxobutanoate + Ammonium in the cytosol. L-threonine deaminase (EC 4.3.1.19), encoded by NP_625121.1 or NP_629114.1 or NP_631347.1.
- 2-Oxobutanoate + H+ + Pyruvate → (S)-2-Aceto-2-hydroxybutanoate + CO2 in the cytosol. 2-aceto-2-hydroxybutanoate synthase (EC 2.2.1.6), no gene assigned.
- (S)-2-Aceto-2-hydroxybutanoate + H+ + NADPH ⇌ (R)-2,3-Dihydroxy-3-methylpentanoate + NADP+ in the cytosol. Ketol-acid reductoisomerase (2-Acetolactate) (EC 1.1.1.86), encoded by NP_629649.1 or NP_631213.1.
- (R)-2,3-Dihydroxy-3-methylpentanoate → (S)-3-Methyl-2-oxopentanoate + H2O in the cytosol. Dihydroxy-acid dehydratase (2,3-dihydroxy-3-methylpentanoate) (EC 4.2.1.9), encoded by NP_625466.1 or NP_626154.1 or NP_627554.1.

Subsystem: Valine, leucine, and isoleucine metabolism